Carbon fixation pathways in prokaryotes - Mucisphaera calidilacus
KEGG pathway mcad00720
Organism: Mucisphaera calidilacus (Prokaryotes > Bacteria > Planctomycetota > Mucisphaera)
The steps and any description are KEGG's general ones. This genome's genes are matched to them by orthology.
Class: Metabolism > Energy metabolism

[Phosphate acetyltransferase-acetate kinase pathway, acetyl-CoA => acetate (module M00579, complete in this genome)]
1. Acetyl-CoA <=> Acetyl phosphate. Acetyl-CoA + Orthophosphate <=> CoA + Acetyl phosphate (R00230, EC 2.3.1.8). Catalysed by putative phosphotransacetylase: pduL (Pan265_18780).
2. Acetyl phosphate <=> Acetate. ATP + Acetate <=> ADP + Acetyl phosphate (R00315, EC 2.7.2.1). Catalysed by acetate kinase: ackA (Pan265_18750).

[Reductive citrate cycle (Arnon-Buchanan cycle) (module M00173, partly present)]
1. Acetyl-CoA => Pyruvate. 2 Reduced ferredoxin + Acetyl-CoA + CO2 + 2 H+ <=> 2 Oxidized ferredoxin + Pyruvate + CoA (R01196, EC 1.2.7.1, 1.2.7.11). Catalysed by 2-oxoglutarate/2-oxoacid ferredoxin oxidoreductase subunit alpha: korA (Pan265_19510); 2-oxoglutarate/2-oxoacid ferredoxin oxidoreductase subunit beta: korB (Pan265_19500); pyruvate-ferredoxin/flavodoxin oxidoreductase: nifJ (Pan265_09300). Alternatively: Pyruvate + CoA + Oxidized flavodoxin <=> Acetyl-CoA + CO2 + Reduced flavodoxin (R10866, EC 1.2.8.1). Catalysed by pyruvate-ferredoxin/flavodoxin oxidoreductase: nifJ.
2. Pyruvate => Phosphoenolpyruvate. ATP + Pyruvate + Orthophosphate <=> AMP + Phosphoenolpyruvate + Diphosphate (R00206, EC 2.7.9.1). Catalysed by pyruvate, orthophosphate dikinase: ppdK (Pan265_11970).
3. Phosphoenolpyruvate => Oxaloacetate. Reaction R00345. No gene is listed for this step.
4. Oxaloacetate => (S)-Malate. (S)-Malate + NAD+ <=> Oxaloacetate + NADH + H+ (R00342, EC 1.1.1.37). Catalysed by malate dehydrogenase: mdh (Pan265_18300).
5. (S)-Malate <=> Fumarate. (S)-Malate <=> Fumarate + H2O (R01082, EC 4.2.1.2). Catalysed by fumarate hydratase, class II: fumC (Pan265_08340).
6. Fumarate <=> Succinate. Quinone + Succinate <=> Hydroquinone + Fumarate (R02164, EC 1.3.5.1). Catalysed by succinate dehydrogenase flavoprotein subunit: frdA (Pan265_17610); succinate dehydrogenase iron-sulfur subunit: frdB (Pan265_17620); succinate dehydrogenase cytochrome b subunit: sdhC (Pan265_17600).
7. Succinate => Succinyl-CoA. ATP + Succinate + CoA <=> ADP + Orthophosphate + Succinyl-CoA (R00405, EC 6.2.1.5). Catalysed by succinyl-CoA synthetase alpha subunit: sucD_1 (Pan265_16970); succinyl-CoA synthetase beta subunit: sucC (Pan265_21560).
8. Succinyl-CoA => 2-Oxoglutarate. 2 Reduced ferredoxin + Succinyl-CoA + CO2 + 2 H+ <=> 2 Oxidized ferredoxin + 2-Oxoglutarate + CoA (R01197, EC 1.2.7.11, 1.2.7.3). Catalysed by 2-oxoglutarate/2-oxoacid ferredoxin oxidoreductase subunit alpha: korA; 2-oxoglutarate/2-oxoacid ferredoxin oxidoreductase subunit beta: korB.
9. 2-Oxoglutarate => Isocitrate. Isocitrate + NADP+ <=> 2-Oxoglutarate + CO2 + NADPH + H+ (R00267, EC 1.1.1.42). Catalysed by isocitrate dehydrogenase: icd (Pan265_02470).
10. Isocitrate => cis-Aconitate. Isocitrate <=> cis-Aconitate + H2O (R01900, EC 4.2.1.3). Catalysed by aconitate hydratase: acn (Pan265_23480).
11. cis-Aconitate => Citrate. Citrate <=> cis-Aconitate + H2O (R01325, EC 4.2.1.3). Catalysed by aconitate hydratase: acn.
12. Citrate => (3S)-Citryl-CoA. Reaction R01322. No gene is listed for this step.
13. (3S)-Citryl-CoA => Oxaloacetate + Acetyl-CoA. Reaction R00354. No gene is listed for this step.

[Further reactions]
* Acetyl-CoA => Malonyl-CoA. ATP + Acetyl-CoA + HCO3- <=> ADP + Orthophosphate + Malonyl-CoA (R00742, EC 6.4.1.2). Catalysed by acetyl-CoA carboxylase, biotin carboxylase subunit: accC (Pan265_17550); acetyl-CoA carboxylase carboxyl transferase subunit alpha: accA (Pan265_15000); acetyl-CoA carboxylase carboxyl transferase subunit beta: accD (Pan265_10880); acetyl-CoA carboxylase biotin carboxyl carrier protein: accB (Pan265_17560).
* (S)-Methylmalonyl-CoA => (R)-Methylmalonyl-CoA. (R)-Methylmalonyl-CoA <=> (S)-Methylmalonyl-CoA (R02765, EC 5.1.99.1). Catalysed by methylmalonyl-CoA/ethylmalonyl-CoA epimerase: Pan265_26650.
* (R)-Methylmalonyl-CoA <=> Succinyl-CoA (R00833, EC 5.4.99.2). Catalysed by methylmalonyl-CoA mutase: mutB (Pan265_27350), mutA (Pan265_27360).
* 10-Formyltetrahydrofolate => 5,10-Methenyltetrahydrofolate. 5,10-Methenyltetrahydrofolate + H2O <=> 10-Formyltetrahydrofolate + H+ (R01655, EC 3.5.4.9). Catalysed by methylenetetrahydrofolate dehydrogenase (NADP+) / methenyltetrahydrofolate cyclohydrolase: folD (Pan265_11600).
* 5,10-Methenyltetrahydrofolate => 5,10-Methylenetetrahydrofolate. 5,10-Methylenetetrahydrofolate + NADP+ <=> 5,10-Methenyltetrahydrofolate + NADPH (R01220, EC 1.5.1.5). Catalysed by methylenetetrahydrofolate dehydrogenase (NADP+) / methenyltetrahydrofolate cyclohydrolase: folD.
* 5,10-Methylenetetrahydrofolate => 5-Methyltetrahydrofolate. 5-Methyltetrahydrofolate + NAD+ <=> 5,10-Methylenetetrahydrofolate + NADH + H+ (R07168, EC 1.5.1.54). Catalysed by methylenetetrahydrofolate reductase (NADH): metF (Pan265_11000).
* Acetate => Acetyl-CoA. ATP + Acetate + CoA <=> AMP + Diphosphate + Acetyl-CoA (R00235, EC 6.2.1.1). Catalysed by acetyl-CoA synthetase: acsA (Pan265_21320).

[Modules complete in this genome]
* Phosphate acetyltransferase-acetate kinase pathway, acetyl-CoA => acetate (M00579)
